AGORA2 Corynebacterium ihumii GD7: Vitamin B6 metabolism
Organism: Corynebacterium ihumii GD7
9 reactions and 5 genes.

1. 4-Hydroxy-L-threonine synthase (4HTHRS), EC 4.2.3.1
   H2O + O-Phospho-4-hydroxy-L-threonine -> 4-Hydroxy-L-threonine + phosphate  (cytosol)
   Genes: RJ99_RS04935

2. Erythrose 4-phosphate dehydrogenase (E4PD), EC 1.2.1.72
   D-Erythrose 4-phosphate + H2O + NAD+ <-> 4-Phospho-D-erythronate + 2 H+ + NADH  (cytosol)
   Genes: RJ99_RS06630

3. Pyridoxine biosynthesis glutamine amidotransferase (PLPS), EC 2.4.2.-
   Glyceraldehyde 3-phosphate + L-glutamine + D-ribulose 5-phosphate(2-) -> L-glutamate + 3 H2O + H+ + phosphate + Pyridoxal 5-phosphate  (cytosol)
   Genes: RJ99_RS06955

4. Pyridoxamine Kinase (PYDAMK), EC 2.7.1.35
   ATP + Pyridoxamine -> ADP + H+ + Pyridoxamine 5-phosphate  (cytosol)
   Genes: RJ99_RS04495

5. Pyridoxamine 5-Phosphate Oxidase (PYAM5POr), EC 1.4.3.5
   H2O + O2 + Pyridoxamine 5-phosphate -> Hydrogen peroxide + Ammonium + Pyridoxal 5-phosphate  (cytosol)
   Genes: RJ99_RS08290

6. Pyridoxal Kinase (PYDXK), EC 2.7.1.35
   ATP + Pyridoxal -> ADP + H+ + Pyridoxal 5-phosphate  (cytosol)
   Genes: RJ99_RS04495

7. Pyridoxine Kinase (PYDXNK), EC 2.7.1.35
   ATP + Pyridoxine -> ADP + H+ + Pyridoxine 5-phosphate  (cytosol)
   Genes: RJ99_RS04495

8. Pyridoxine 5-Phosphate Oxidase (PDX5PO), EC 1.4.3.5
   O2 + Pyridoxine 5-phosphate -> Hydrogen peroxide + Pyridoxal 5-phosphate  (cytosol)
   Genes: RJ99_RS08290

9. pyridoxine 5-phosphate oxidase (anaerboic (PDX5PO2), EC 1.4.3.5
   NAD+ + Pyridoxine 5-phosphate -> H+ + NADH + Pyridoxal 5-phosphate  (cytosol)

Genes: RJ99_RS04935, RJ99_RS06630, RJ99_RS08290, RJ99_RS06955, RJ99_RS04495